Organism: Lotus japonicus
Source: PlantRegMap
Method: promoter motif matches that lie in conserved elements or pass the FunTFBS conservation filter

Targets with a functional binding site (FunTFBS) (164):
Lj0g3v0006089 Lj0g3v0038139 Lj0g3v0042419 Lj0g3v0055219 Lj0g3v0067499 Lj0g3v0071089 Lj0g3v0081809 Lj0g3v0082099 Lj0g3v0089199 Lj0g3v0092349 Lj0g3v0101069 Lj0g3v0105889 Lj0g3v0116309 Lj0g3v0137319 Lj0g3v0145859 Lj0g3v0150309 Lj0g3v0156189 Lj0g3v0156199 Lj0g3v0156859 Lj0g3v0161459 Lj0g3v0162109 Lj0g3v0163949 Lj0g3v0169109 Lj0g3v0169229 Lj0g3v0180499
Lj0g3v0180979 Lj0g3v0187079 Lj0g3v0192629 Lj0g3v0194189 Lj0g3v0198109 Lj0g3v0198479 Lj0g3v0210449 Lj0g3v0210589 Lj0g3v0216729 Lj0g3v0221129 Lj0g3v0231079 Lj0g3v0236499 Lj0g3v0240949 Lj0g3v0243609 Lj0g3v0243799 Lj0g3v0244249 Lj0g3v0244259 Lj0g3v0247749 Lj0g3v0265239 Lj0g3v0266909 Lj0g3v0282629 Lj0g3v0286379 Lj0g3v0286689 Lj0g3v0324879 Lj0g3v0328229
Lj0g3v0328239 Lj0g3v0332219 Lj0g3v0335299 Lj0g3v0339399 Lj0g3v0339859 Lj0g3v0353189 Lj0g3v0359549 Lj1g3v0246860 Lj1g3v0265410 Lj1g3v0415890 Lj1g3v0416200 Lj1g3v0569170 Lj1g3v0606280 Lj1g3v1602180 Lj1g3v1697890 Lj1g3v1816600 Lj1g3v1932600 Lj1g3v2125940 Lj1g3v3150040 Lj1g3v3218010 Lj1g3v3330570 Lj1g3v3330620 Lj1g3v3330640 Lj1g3v3330650 Lj1g3v3646370
Lj1g3v4202410 Lj1g3v4578470 Lj1g3v4578620 Lj1g3v4729140 Lj1g3v4729150 Lj1g3v4729160 Lj1g3v4931680 Lj2g3v0025870 Lj2g3v0435510 Lj2g3v0550000 Lj2g3v0621620 Lj2g3v0632010 Lj2g3v0636520 Lj2g3v0694710 Lj2g3v1024230 Lj2g3v1068660 Lj2g3v1339010 Lj2g3v1718700 Lj2g3v1718710 Lj2g3v1757360 Lj2g3v1815220 Lj2g3v2001400 Lj2g3v2002760 Lj2g3v2220780 Lj2g3v2220790
Lj2g3v2400280 Lj2g3v2748890 Lj2g3v2984880 Lj2g3v3337510 Lj3g3v0381750 Lj3g3v0382760 Lj3g3v0718720 Lj3g3v0938200 Lj3g3v0950630 Lj3g3v1015560 Lj3g3v1101760 Lj3g3v1238850 Lj3g3v1294570 Lj3g3v2388660 Lj3g3v2661230 Lj3g3v2693070 Lj3g3v2782650 Lj3g3v2825320 Lj3g3v2985060 Lj3g3v2987120 Lj3g3v3006200 Lj3g3v3527320 Lj4g3v0073530 Lj4g3v0166430 Lj4g3v0336860
Lj4g3v0450150 Lj4g3v0755910 Lj4g3v0755920 Lj4g3v0816830 Lj4g3v0880280 Lj4g3v1154260 Lj4g3v1215080 Lj4g3v1332940 Lj4g3v1893190 Lj4g3v2214860 Lj4g3v2526060 Lj4g3v2605840 Lj4g3v2605860 Lj4g3v2692470 Lj4g3v2803800 Lj4g3v3015160 Lj4g3v3114720 Lj5g3v0065660 Lj5g3v0279070 Lj5g3v0444870 Lj5g3v1003970 Lj5g3v1003980 Lj5g3v1157340 Lj5g3v1412930 Lj5g3v1415280
Lj5g3v1498060 Lj5g3v1498070 Lj5g3v1550020 Lj5g3v2027210 Lj5g3v2031900 Lj5g3v2044980 Lj5g3v2183790 Lj5g3v2183870 Lj6g3v0156080 Lj6g3v1018510 Lj6g3v1693560 Lj6g3v2130140 Lj6g3v2258890 Lj6g3v2274660

Targets with a motif in a conserved element (713):
Lj0g3v0008219, Lj0g3v0013779, Lj0g3v0018989, Lj0g3v0019009, Lj0g3v0019709, Lj0g3v0019829, Lj0g3v0026939, Lj0g3v0027019, Lj0g3v0027039, Lj0g3v0027049, Lj0g3v0027999, Lj0g3v0028089, Lj0g3v0028569, Lj0g3v0028609, Lj0g3v0028629, Lj0g3v0028639, Lj0g3v0028659, Lj0g3v0028689, Lj0g3v0047669, Lj0g3v0050979, Lj0g3v0051109, Lj0g3v0051119, Lj0g3v0051129, Lj0g3v0051149, Lj0g3v0051169,
Lj0g3v0051179, Lj0g3v0056979, Lj0g3v0057019, Lj0g3v0059409, Lj0g3v0060729, Lj0g3v0066669, Lj0g3v0072909, Lj0g3v0074539, Lj0g3v0076739, Lj0g3v0077199, Lj0g3v0077219, Lj0g3v0077239, Lj0g3v0078509, Lj0g3v0078519, Lj0g3v0078619, Lj0g3v0079999, Lj0g3v0083719, Lj0g3v0085069, Lj0g3v0085079, Lj0g3v0086109, Lj0g3v0088289, Lj0g3v0088629, Lj0g3v0097119, Lj0g3v0102029, Lj0g3v0105559,
Lj0g3v0111529, Lj0g3v0111539, Lj0g3v0113809, Lj0g3v0120579, Lj0g3v0129579, Lj0g3v0129589, Lj0g3v0130079, Lj0g3v0130589, Lj0g3v0131409, Lj0g3v0132549, Lj0g3v0134029, Lj0g3v0139769, Lj0g3v0143009, Lj0g3v0145879, Lj0g3v0149899, Lj0g3v0156999, Lj0g3v0157149, Lj0g3v0159089, Lj0g3v0160259, Lj0g3v0160289, Lj0g3v0164159, Lj0g3v0164769, Lj0g3v0169329, Lj0g3v0172019, Lj0g3v0185689,
Lj0g3v0199469, Lj0g3v0201519, Lj0g3v0208029, Lj0g3v0211789, Lj0g3v0214569, Lj0g3v0215399, Lj0g3v0219209, Lj0g3v0225359, Lj0g3v0229899, Lj0g3v0229909, Lj0g3v0229919, Lj0g3v0230249, Lj0g3v0234439, Lj0g3v0235209, Lj0g3v0238569, Lj0g3v0240209, Lj0g3v0241169, Lj0g3v0241189, Lj0g3v0241219, Lj0g3v0241249, Lj0g3v0241269, Lj0g3v0241689, Lj0g3v0244169, Lj0g3v0250149, Lj0g3v0250889,
Lj0g3v0253109, Lj0g3v0259949, Lj0g3v0262629, Lj0g3v0264259, Lj0g3v0267879, Lj0g3v0267889, Lj0g3v0267899, Lj0g3v0267919, Lj0g3v0268129, Lj0g3v0268479, Lj0g3v0272789.2, Lj0g3v0276199, Lj0g3v0285809, Lj0g3v0287589, Lj0g3v0288959, Lj0g3v0288989, Lj0g3v0289009, Lj0g3v0290429, Lj0g3v0290629, Lj0g3v0290729, Lj0g3v0291019, Lj0g3v0291029, Lj0g3v0291799, Lj0g3v0291979, Lj0g3v0292009,
Lj0g3v0292029, Lj0g3v0292069, Lj0g3v0292609, Lj0g3v0293679, Lj0g3v0294229, Lj0g3v0294259, Lj0g3v0294619, Lj0g3v0294899, Lj0g3v0294939, Lj0g3v0295559, Lj0g3v0296559, Lj0g3v0296889, Lj0g3v0297169, Lj0g3v0297649, Lj0g3v0297899, Lj0g3v0298139, Lj0g3v0298479, Lj0g3v0298609, Lj0g3v0298999, Lj0g3v0299049, Lj0g3v0299059, Lj0g3v0299169, Lj0g3v0300179, Lj0g3v0300739, Lj0g3v0300819,
Lj0g3v0301199, Lj0g3v0301209, Lj0g3v0301969, Lj0g3v0301979, Lj0g3v0302119, Lj0g3v0302399, Lj0g3v0302409, Lj0g3v0302939, Lj0g3v0302959, Lj0g3v0302969, Lj0g3v0304499, Lj0g3v0304749, Lj0g3v0304769, Lj0g3v0304779, Lj0g3v0304829, Lj0g3v0304839, Lj0g3v0305219, Lj0g3v0305889, Lj0g3v0306049, Lj0g3v0306059, Lj0g3v0306069, Lj0g3v0306149, Lj0g3v0306429, Lj0g3v0306499, Lj0g3v0306549,
Lj0g3v0307159, Lj0g3v0307339, Lj0g3v0307629, Lj0g3v0307829, Lj0g3v0307839, Lj0g3v0308109, Lj0g3v0308149, Lj0g3v0308299, Lj0g3v0309129, Lj0g3v0309179, Lj0g3v0309229, Lj0g3v0309239, Lj0g3v0309509, Lj0g3v0309989, Lj0g3v0310339, Lj0g3v0310349, Lj0g3v0310409, Lj0g3v0311059, Lj0g3v0311219, Lj0g3v0311229, Lj0g3v0311249, Lj0g3v0311279, Lj0g3v0311429, Lj0g3v0311459, Lj0g3v0312009,
Lj0g3v0312029, Lj0g3v0312089, Lj0g3v0312129, Lj0g3v0312139, Lj0g3v0312529, Lj0g3v0312649, Lj0g3v0313119, Lj0g3v0314709, Lj0g3v0315259, Lj0g3v0315279, Lj0g3v0315829, Lj0g3v0316279, Lj0g3v0316539, Lj0g3v0316659, Lj0g3v0316779, Lj0g3v0316799, Lj0g3v0316869, Lj0g3v0317149, Lj0g3v0317409, Lj0g3v0317669, Lj0g3v0317759, Lj0g3v0317769, Lj0g3v0318219, Lj0g3v0318629, Lj0g3v0319439,
Lj0g3v0319479, Lj0g3v0319539, Lj0g3v0320159, Lj0g3v0320259, Lj0g3v0320299, Lj0g3v0320349, Lj0g3v0320449, Lj0g3v0320659, Lj0g3v0320759, Lj0g3v0321539, Lj0g3v0321659, Lj0g3v0321809, Lj0g3v0321979, Lj0g3v0322129, Lj0g3v0322499, Lj0g3v0322509, Lj0g3v0322889, Lj0g3v0322919, Lj0g3v0323539, Lj0g3v0323949, Lj0g3v0324059, Lj0g3v0324689, Lj0g3v0324699, Lj0g3v0324769, Lj0g3v0324929,
Lj0g3v0325199, Lj0g3v0325429, Lj0g3v0325849, Lj0g3v0325969, Lj0g3v0326019, Lj0g3v0326129, Lj0g3v0326279, Lj0g3v0326359, Lj0g3v0326489, Lj0g3v0326639, Lj0g3v0326699, Lj0g3v0326719, Lj0g3v0326959, Lj0g3v0327789, Lj0g3v0328209, Lj0g3v0328319, Lj0g3v0328329, Lj0g3v0328499, Lj0g3v0328679, Lj0g3v0329389, Lj0g3v0329459, Lj0g3v0329499, Lj0g3v0329519, Lj0g3v0330199, Lj0g3v0330309,
Lj0g3v0330729, Lj0g3v0330939, Lj0g3v0331199, Lj0g3v0331549, Lj0g3v0331579, Lj0g3v0331849, Lj0g3v0331859, Lj0g3v0332229, Lj0g3v0332739, Lj0g3v0333379, Lj0g3v0333399, Lj0g3v0333579, Lj0g3v0333739, Lj0g3v0333939, Lj0g3v0334809, Lj0g3v0334819, Lj0g3v0334859, Lj0g3v0335019, Lj0g3v0335639, Lj0g3v0335789, Lj0g3v0336089, Lj0g3v0336399, Lj0g3v0336419, Lj0g3v0336729, Lj0g3v0337029,
Lj0g3v0337039, Lj0g3v0337119, Lj0g3v0337129, Lj0g3v0337519, Lj0g3v0337529, Lj0g3v0337749, Lj0g3v0337889, Lj0g3v0337969, Lj0g3v0337979, Lj0g3v0338409, Lj0g3v0338609, Lj0g3v0338769, Lj0g3v0339159, Lj0g3v0339769, Lj0g3v0339929, Lj0g3v0339999, Lj0g3v0340089, Lj0g3v0340359, Lj0g3v0340419, Lj0g3v0340429, Lj0g3v0340489, Lj0g3v0340709, Lj0g3v0341009, Lj0g3v0341099, Lj0g3v0341559,
Lj0g3v0341729, Lj0g3v0342039, Lj0g3v0342059, Lj0g3v0342589, Lj0g3v0342719, Lj0g3v0342739, Lj0g3v0343449, Lj0g3v0343629, Lj0g3v0343959, Lj0g3v0344429, Lj0g3v0344549, Lj0g3v0344559, Lj0g3v0344689, Lj0g3v0345369, Lj0g3v0345379, Lj0g3v0345669, Lj0g3v0346169, Lj0g3v0346339, Lj0g3v0346409, Lj0g3v0346459, Lj0g3v0347519, Lj0g3v0347569, Lj0g3v0347659, Lj0g3v0347779, Lj0g3v0347889,
Lj0g3v0348249, Lj0g3v0348349, Lj0g3v0348429, Lj0g3v0348569, Lj0g3v0348619, Lj0g3v0349279, Lj0g3v0349729, Lj0g3v0349969, Lj0g3v0350399, Lj0g3v0350469, Lj0g3v0350639, Lj0g3v0350699, Lj0g3v0351239, Lj0g3v0351249, Lj0g3v0351469, Lj0g3v0351589, Lj0g3v0351769, Lj0g3v0351819, Lj0g3v0352009, Lj0g3v0352639, Lj0g3v0352649, Lj0g3v0352859, Lj0g3v0353019, Lj0g3v0353569, Lj0g3v0353729,
Lj0g3v0353759, Lj0g3v0353879, Lj0g3v0354099, Lj0g3v0354759, Lj0g3v0354869, Lj0g3v0354919, Lj0g3v0355339, Lj0g3v0355559, Lj0g3v0355719, Lj0g3v0355739, Lj0g3v0355839, Lj0g3v0356199, Lj0g3v0356209, Lj0g3v0356299, Lj0g3v0356459, Lj0g3v0356769, Lj0g3v0357209, Lj0g3v0357619, Lj0g3v0357799, Lj0g3v0357819, Lj0g3v0358109, Lj0g3v0358469, Lj0g3v0359169, Lj0g3v0359289, Lj0g3v0361359,
Lj0g3v0361379, Lj0g3v0361639, Lj0g3v0361979, Lj0g3v0361989, Lj0g3v0362109, Lj0g3v0362309, Lj0g3v0362449, Lj0g3v0362939, Lj0g3v0362969, Lj0g3v0362989, Lj0g3v0363599, Lj0g3v0363899, Lj0g3v0363949, Lj1g3v0037720, Lj1g3v0037730, Lj1g3v0047820, Lj1g3v0047830, Lj1g3v0052410, Lj1g3v0094970, Lj1g3v0094980, Lj1g3v0095010, Lj1g3v0095040, Lj1g3v0095080, Lj1g3v0095090, Lj1g3v0095100,
Lj1g3v0097390, Lj1g3v0261800, Lj1g3v0261810, Lj1g3v0261820, Lj1g3v0261830, Lj1g3v0261900, Lj1g3v0296920, Lj1g3v0465620, Lj1g3v0514170, Lj1g3v0627420, Lj1g3v0672340, Lj1g3v1032210, Lj1g3v1207870, Lj1g3v1222700, Lj1g3v1303730, Lj1g3v1464110, Lj1g3v1561370, Lj1g3v1561380, Lj1g3v1585820, Lj1g3v1912870, Lj1g3v2063200, Lj1g3v2063260, Lj1g3v2067550, Lj1g3v2110450, Lj1g3v2298630,
Lj1g3v2299650, Lj1g3v2299660, Lj1g3v2327890, Lj1g3v2373520, Lj1g3v2373530, Lj1g3v2373540, Lj1g3v2373590, Lj1g3v2373600, Lj1g3v2823890, Lj1g3v2952250, Lj1g3v3021180, Lj1g3v3329000, Lj1g3v3386950, Lj1g3v3389010, Lj1g3v3833830, Lj1g3v3975060, Lj1g3v4012770, Lj1g3v4081470, Lj1g3v4093380, Lj1g3v4141670, Lj1g3v4302170, Lj1g3v4328790, Lj1g3v4446650, Lj1g3v5021220, Lj1g3v5035030,
Lj1g3v5060650, Lj2g3v0146670, Lj2g3v0167110, Lj2g3v0344990, Lj2g3v0345020, Lj2g3v0435600, Lj2g3v0533660, Lj2g3v0533670, Lj2g3v0534710, Lj2g3v0621490, Lj2g3v0724260, Lj2g3v0764320, Lj2g3v0856600, Lj2g3v1058100, Lj2g3v1058110, Lj2g3v1225630, Lj2g3v1468200, Lj2g3v1549690, Lj2g3v1549740, Lj2g3v1645520, Lj2g3v1695200, Lj2g3v1863530, Lj2g3v1926840, Lj2g3v1926850, Lj2g3v1984770,
Lj2g3v2002010, Lj2g3v2002360, Lj2g3v2083370, Lj2g3v2089780, Lj2g3v2339470, Lj2g3v2624090, Lj2g3v2771280, Lj2g3v2904560, Lj2g3v2925120, Lj2g3v2971700, Lj2g3v3224520, Lj2g3v3260140, Lj2g3v3337350, Lj3g3v0017520, Lj3g3v0273620, Lj3g3v0306870, Lj3g3v0306880, Lj3g3v0323570, Lj3g3v0420630, Lj3g3v0527240, Lj3g3v0582180, Lj3g3v0662800, Lj3g3v0663810, Lj3g3v0679240, Lj3g3v0838340,
Lj3g3v0932390, Lj3g3v1075110, Lj3g3v1113010, Lj3g3v1113650, Lj3g3v1238820, Lj3g3v1313780, Lj3g3v1378250, Lj3g3v1378260, Lj3g3v1378310, Lj3g3v1378320, Lj3g3v1382550, Lj3g3v1541280, Lj3g3v1603900, Lj3g3v1831980, Lj3g3v1831990, Lj3g3v2340930, Lj3g3v2340960, Lj3g3v2453350, Lj3g3v2515300, Lj3g3v2517670, Lj3g3v2575570, Lj3g3v2837410, Lj3g3v3056700, Lj3g3v3085590, Lj3g3v3188450,
Lj3g3v3200800, Lj3g3v3237860, Lj3g3v3237870, Lj3g3v3639640, Lj3g3v3678800, Lj4g3v0072250, Lj4g3v0072260, Lj4g3v0072280, Lj4g3v0072300, Lj4g3v0072330, Lj4g3v0120310, Lj4g3v0149010, Lj4g3v0149070, Lj4g3v0149080, Lj4g3v0213430, Lj4g3v0213530, Lj4g3v0213550, Lj4g3v0213560, Lj4g3v0213590, Lj4g3v0213640, Lj4g3v0321560, Lj4g3v0338320, Lj4g3v0338330, Lj4g3v0365570, Lj4g3v0451040,
Lj4g3v0451050, Lj4g3v0573940, Lj4g3v0654490, Lj4g3v0684220, Lj4g3v0686560, Lj4g3v0938840, Lj4g3v0959990, Lj4g3v1273690, Lj4g3v1288490, Lj4g3v1314950, Lj4g3v1314960, Lj4g3v1321030, Lj4g3v1332640, Lj4g3v1332650, Lj4g3v1332660, Lj4g3v1332670, Lj4g3v1388450, Lj4g3v1415280, Lj4g3v1440920, Lj4g3v1560470, Lj4g3v1635330, Lj4g3v1645600, Lj4g3v1660960, Lj4g3v1876850, Lj4g3v1876890,
Lj4g3v1880730, Lj4g3v1972100, Lj4g3v1983220, Lj4g3v1983230, Lj4g3v2094910, Lj4g3v2095020, Lj4g3v2121650, Lj4g3v2139380, Lj4g3v2139390, Lj4g3v2203580, Lj4g3v2214800, Lj4g3v2337940, Lj4g3v2400980, Lj4g3v2539190, Lj4g3v2604070, Lj4g3v2629900, Lj4g3v2730320, Lj4g3v2895420, Lj4g3v3014360, Lj4g3v3014660, Lj4g3v3114060, Lj4g3v3114870, Lj5g3v0087400, Lj5g3v0106010, Lj5g3v0106020,
Lj5g3v0110920, Lj5g3v0110930, Lj5g3v0296180, Lj5g3v0404850, Lj5g3v0528870, Lj5g3v0642690, Lj5g3v0642700, Lj5g3v0642730, Lj5g3v0642740, Lj5g3v0659930, Lj5g3v0802980, Lj5g3v0840930, Lj5g3v0845680, Lj5g3v0942000, Lj5g3v0998690, Lj5g3v1015230, Lj5g3v1207810, Lj5g3v1207860, Lj5g3v1207870, Lj5g3v1303310, Lj5g3v1453360, Lj5g3v1530070, Lj5g3v1597270, Lj5g3v1602280, Lj5g3v1631040,
Lj5g3v1692530, Lj5g3v1699040, Lj5g3v1699300, Lj5g3v1793480, Lj5g3v1864520, Lj5g3v1927350, Lj5g3v1958050, Lj5g3v2027130, Lj5g3v2027250, Lj5g3v2060740, Lj5g3v2246110, Lj5g3v2258270, Lj5g3v2258500, Lj5g3v2288970, Lj6g3v0000070, Lj6g3v0000080, Lj6g3v0753090.2, Lj6g3v0842470, Lj6g3v0842480, Lj6g3v1088810, Lj6g3v1093710, Lj6g3v1302890, Lj6g3v1302900, Lj6g3v1302920, Lj6g3v1302940,
Lj6g3v1302970, Lj6g3v1302990, Lj6g3v1318490, Lj6g3v1318500, Lj6g3v1443340, Lj6g3v1443350, Lj6g3v1443360, Lj6g3v1443470, Lj6g3v1463980, Lj6g3v1584620, Lj6g3v1653350, Lj6g3v1691050, Lj6g3v1691200, Lj6g3v1693300, Lj6g3v1693310, Lj6g3v1693330, Lj6g3v1693350, Lj6g3v1693380, Lj6g3v1880100, Lj6g3v1934010, Lj6g3v1968090, Lj6g3v1984520, Lj6g3v2006260, Lj6g3v2017630, Ljchlorog3v0003230,
Ljchlorog3v0003450, Ljchlorog3v0010780, Ljchlorog3v0013020, Ljchlorog3v0013030, Ljchlorog3v0013050, Ljchlorog3v0013070, Ljchlorog3v0013090, Ljchlorog3v0013100, Ljchlorog3v0013570, Ljchlorog3v0013580, Ljchlorog3v0013600, Ljchlorog3v0013620, Ljchlorog3v0013630

Regulon: Lj2g3v0856580 targets
